# Other glycan degradation - Gluconobacter sphaericus
KEGG pathway gsp00511
Organism: Gluconobacter sphaericus (Prokaryotes > Bacteria > Alphaproteobacteria > Gluconobacter)
The steps and any description are KEGG's general ones. This genome's genes are matched to them by orthology.
Class: Metabolism > Glycan biosynthesis and metabolism

Genes
IGS75_03560: family 20 glycosylhydrolase [K12373; EC 3.2.1.52]
